Organism: Daucus carota
Source: MapMan bin assignment (PLAZA 5.0)

Genes assigned to this bin (1):
- DCAR_023098

MapMan bin: Cell cycle organisation > organellar DNA replication > RNA primer removal > plastidial RNA exonuclease
Identifier: 13.5.6.1
Parent bin: Cell cycle organisation > organellar DNA replication > RNA primer removal
